pAo_NRRL_35890 (panAsp-GEM): Taurine and hypotaurine metabolism
Organism: Aspergillus oryzae
3 reactions and 8 genes.

1. Spontaneous conversion (r984)
   3-sulfino-L-alanine -> L-cysteate  (cytoplasm)

2. Glutamate decarboxylase (r985), EC 4.1.1.15
   L-cysteate -> CO2 + taurine  (cytoplasm)
   Genes: cluster_1591 or cluster_1815 or cluster_3238 or cluster_6498

3. Alpha-ketoglutarate-dependent taurine dioxygenase (r989), EC 1.14.11.17
   2-oxoglutarate + oxygen + taurine -> aminoacetaldehyde + CO2 + H2S + succinate  (cytoplasm)
   Genes: cluster_10804 or cluster_11235 or cluster_1231 or cluster_3571

Genes: cluster_1591, cluster_1815, cluster_3238, cluster_6498, cluster_10804, cluster_11235, cluster_1231, cluster_3571